Glycogen biosynthesis in Trichococcus patagoniensis

Class: Glycan biosynthesis. Proteins placed by automatic annotation (unreviewed entries).

Member: starch synthase (EC 2.4.1.21). Genes: glgA (C8U37_105121, A0A2T5IN53)
  [(1->4)-alpha-D-glucosyl](n) + ADP-alpha-D-glucose = [(1->4)-alpha-D-glucosyl](n+1) + ADP + H(+) [RHEA:18189]
Other members. Genes: glgB (C8U37_105117, A0A2T5IN37), C8U37_105118 (A0A2T5IN68)
